Pyrimidine salvage in Candidatus Methanogranum sp. U3.2.1

Genome GCA_019262145.1 (Thermoplasmatota); 3 of 11 orthologous groups present.

- SsnA, Cytosine deaminase (COG0402; EC 3.5.4.1): KRP56_01405 (UAL07944.1, 429 aa), KRP56_02930 (UAL08216.1, 349 aa)
- DeoA, Thymidine phosphorylase (COG0213; EC 2.4.2.4): KRP56_01055 (UAL07884.1, 505 aa)
- NrdA, Ribonucleotide reductase alpha subunit (COG0209; EC 1.17.4.1): KRP56_04535 (UAL07120.1, 750 aa)
Not found in this genome: Cdd (COG0295), Upp (COG0035), PyrR (COG2065), Udk (COG0572), NrdB (COG0208), Tdk (COG1435), Udp (COG2820), URH1 (COG1957)
